# Amino sugar and nucleotide sugar metabolism - Staphylococcus caprae
KEGG pathway scar00520
Organism: Staphylococcus caprae (Prokaryotes > Bacteria > Bacilli > Staphylococcus)
Projected from a reference pathway through KEGG orthologs, so not all of it need apply to this organism.
Class: Metabolism > Glycan biosynthesis and metabolism

## UDP-MurNAc biosynthesis, Fru-6P => UDP-MurNAc (module M00995, complete in this genome)
1. D-Fructose 6-phosphate => D-Glucosamine 6-phosphate. L-Glutamine + D-Fructose 6-phosphate <=> L-Glutamate + D-Glucosamine 6-phosphate (R00768, EC 2.6.1.16). Catalysed by glutamine---fructose-6-phosphate transaminase (isomerizing): glmS (DWB96_03915).
2. D-Glucosamine 6-phosphate <=> alpha-D-Glucosamine 1-phosphate. alpha-D-Glucosamine 1-phosphate <=> D-Glucosamine 6-phosphate (R02060, EC 5.4.2.10). Catalysed by phosphoglucosamine mutase: DWB96_03890.
3. alpha-D-Glucosamine 1-phosphate => N-Acetyl-alpha-D-glucosamine 1-phosphate. Acetyl-CoA + alpha-D-Glucosamine 1-phosphate <=> CoA + N-Acetyl-alpha-D-glucosamine 1-phosphate (R05332, EC 2.3.1.157). Catalysed by bifunctional UDP-N-acetylglucosamine pyrophosphorylase / glucosamine-1-phosphate N-acetyltransferase: DWB96_12160.
4. N-Acetyl-alpha-D-glucosamine 1-phosphate => UDP-N-acetyl-alpha-D-glucosamine. UTP + N-Acetyl-alpha-D-glucosamine 1-phosphate <=> Diphosphate + UDP-N-acetyl-alpha-D-glucosamine (R00416, EC 2.7.7.23). Catalysed by bifunctional UDP-N-acetylglucosamine pyrophosphorylase / glucosamine-1-phosphate N-acetyltransferase: DWB96_12160.
5. UDP-N-acetyl-alpha-D-glucosamine => UDP-N-acetyl-3-(1-carboxyvinyl)-D-glucosamine. Phosphoenolpyruvate + UDP-N-acetyl-alpha-D-glucosamine <=> UDP-N-acetyl-3-(1-carboxyvinyl)-D-glucosamine + Orthophosphate (R00660, EC 2.5.1.7). Catalysed by UDP-N-acetylglucosamine 1-carboxyvinyltransferase: DWB96_04055, murA (DWB96_04175).
6. UDP-N-acetyl-3-(1-carboxyvinyl)-D-glucosamine => UDP-N-acetylmuramate. UDP-N-acetylmuramate + NAD+ <=> UDP-N-acetyl-3-(1-carboxyvinyl)-D-glucosamine + NADH + H+ (R03191, EC 1.3.1.98). Catalysed by UDP-N-acetylmuramate dehydrogenase: DWB96_10535. Alternatively: UDP-N-acetylmuramate + NADP+ <=> UDP-N-acetyl-3-(1-carboxyvinyl)-D-glucosamine + NADPH + H+ (R03192, EC 1.3.1.98). Catalysed by UDP-N-acetylmuramate dehydrogenase: DWB96_10535.

## UDP-Glc biosynthesis, Glc => UDP-Glc (module M00549, complete in this genome)
1. alpha-D-Glucose => alpha-D-Glucose 6-phosphate. ATP + alpha-D-Glucose <=> ADP + alpha-D-Glucose 6-phosphate (R01786, EC 2.7.1.2). Catalysed by glucokinase: DWB96_06575.
2. alpha-D-Glucose 6-phosphate <=> D-Glucose 1-phosphate. D-Glucose 1-phosphate <=> alpha-D-Glucose 6-phosphate (R00959, EC 5.4.2.2). Catalysed by phosphoglucomutase: DWB96_09415.
3. D-Glucose 1-phosphate <=> UDP-glucose. UTP + D-Glucose 1-phosphate <=> Diphosphate + UDP-glucose (R00289, EC 2.7.7.9). Catalysed by UTP--glucose-1-phosphate uridylyltransferase: galU (DWB96_02355).

## Further reactions
* D-Fructose 6-phosphate <=> D-Mannose 6-phosphate. D-Mannose 6-phosphate <=> D-Fructose 6-phosphate (R00772, EC 5.3.1.8). Catalysed by mannose-6-phosphate isomerase: DWB96_03950, manA (DWB96_01130).
* UDP-glucuronate <=> UDP-D-galacturonate (R01385, EC 5.1.3.6). Catalysed by UDP-glucuronate 4-epimerase: DWB96_01435.
* UDP-glucose <=> UDP-alpha-D-galactose (R00291, EC 5.1.3.2). Catalysed by UDP-glucose 4-epimerase: DWB96_02000.
* D-Glucosamine 6-phosphate => D-Fructose 6-phosphate. D-Glucosamine 6-phosphate + H2O <=> D-Fructose 6-phosphate + Ammonia (R00765, EC 3.5.99.6). Catalysed by glucosamine-6-phosphate deaminase: nagB (DWB96_11680).
* UDP-N-acetyl-alpha-D-glucosamine <=> UDP-N-acetyl-D-mannosamine (R00420, EC 5.1.3.14). Catalysed by UDP-N-acetylglucosamine 2-epimerase (non-hydrolysing): DWB96_04120.
* N-Acetyl-D-glucosamine 6-phosphate => D-Glucosamine 6-phosphate. N-Acetyl-D-glucosamine 6-phosphate + H2O <=> D-Glucosamine 6-phosphate + Acetate (R02059, EC 3.5.1.25). Catalysed by N-acetylglucosamine-6-phosphate deacetylase: nagA (DWB96_10730).
* N-Acetyl-D-glucosamine => N-Acetyl-D-glucosamine 6-phosphate. Protein N(pi)-phospho-L-histidine + N-Acetyl-D-glucosamine <=> Protein histidine + N-Acetyl-D-glucosamine 6-phosphate (R05199, EC 2.7.1.193). Catalysed by sugar PTS system EIIA component: DWB96_07135; N-acetylglucosamine PTS system EIICBA or EIICB component: DWB96_05765.
* N-Acetylmuramic acid 6-phosphate <=> N-Acetyl-D-glucosamine 6-phosphate. (R)-Lactate + N-Acetyl-D-glucosamine 6-phosphate <=> N-Acetylmuramic acid 6-phosphate + H2O (R08555, EC 4.2.1.126). Catalysed by N-acetylmuramic acid 6-phosphate etherase: murQ (DWB96_03165).
* N-Acetylmuramate => N-Acetylmuramic acid 6-phosphate. N-Acetylmuramate + Protein N(pi)-phospho-L-histidine <=> N-Acetylmuramic acid 6-phosphate + Protein histidine (R08559, EC 2.7.1.192). Catalysed by sugar PTS system EIIA component: DWB96_07135.
* alpha-D-Glucose 6-phosphate <=> beta-D-Fructose 6-phosphate (R02740, EC 5.3.1.9). Catalysed by glucose-6-phosphate isomerase: DWB96_09770.
* alpha-D-Glucose 6-phosphate <=> D-Fructose 6-phosphate (R13199, EC 5.3.1.9). Catalysed by glucose-6-phosphate isomerase: DWB96_09770.
* D-Glucose => alpha-D-Glucose 6-phosphate. Protein N(pi)-phospho-L-histidine + D-Glucose <=> Protein histidine + alpha-D-Glucose 6-phosphate (R02738, EC 2.7.1.199). Catalysed by sugar PTS system EIIA component: DWB96_07135; glucose PTS system EIICBA or EIICB component: DWB96_02090.

## Other genes on the map
* DWB96_01440: nucleotide sugar dehydrogenase [K02474; EC 1.1.1.136, 1.1.1.-]

## Modules complete in this genome
* UDP-Glc biosynthesis, Glc => UDP-Glc (M00549)
* UDP-GlcNAc biosynthesis, prokaryotes, Fru-6P => UDP-GlcNAc (M00909)
* UDP-MurNAc biosynthesis, Fru-6P => UDP-MurNAc (M00995)
